One subsystem of EMBL GEMs Microbulbifer marinus CGMCC 1 10657, a genome-scale metabolic model of Microbulbifer marinus CGMCC 1 10657: 3 reactions and 4 genes.
The model file names no subsystems; reactions are grouped by the subsystem or pathway that their identifiers have in BiGG, VMH, KEGG or MetaCyc, so a group may be only a fragment of its pathway.

1. Pyruvate carboxylase, EC 6.4.1.1
   ATP + Bicarbonate + Pyruvate -> ADP + H+ + Oxaloacetate + Phosphate  (cytosol)
   Genes: WP_091385796.1 or WP_091391221.1

2. Pyruvate dehydrogenase (dihydrolipoamide dehydrogenase) reversible, EC 1.8.1.4
   NAD+ + Dihydrolipoamide -> H+ + NADH + Lipoamide  (cytosol)
   Genes: WP_091386103.1

3. Oxoglutarate dehydrogenase (lipoamide), EC 1.2.4.2
   2-Oxoglutarate + H+ + Lipoamide <-> CO2 + S Succinyldihydrolipoamide  (cytosol)
   Genes: WP_091386988.1

Genes: WP_091386988.1, WP_091385796.1, WP_091391221.1, WP_091386103.1

Subsystem: TCA cycle